Pathway: Glycerolipid metabolism - Wansuia hejianensis
KEGG pathway whj00561
Organism: Wansuia hejianensis (Prokaryotes > Bacteria > Clostridia > Wansuia)
Derived from the reference map by orthology, which does not show that the pathway is active here.
Class: Metabolism > Lipid metabolism

[Reactions]
1-Acyl-sn-glycerol 3-phosphate => Phosphatidate. Phosphatidate + CoA <=> 1-Acyl-sn-glycerol 3-phosphate + Acyl-CoA (R02241, EC 2.3.1.51). Catalysed by 1-acyl-sn-glycerol-3-phosphate acyltransferase: H9Q79_17375.
Glycerol => sn-Glycerol 3-phosphate. ATP + Glycerol <=> ADP + sn-Glycerol 3-phosphate (R00847, EC 2.7.1.30). Catalysed by glycerol kinase: glpK (H9Q79_09240), glpK (H9Q79_10540), glpK (H9Q79_12185).
Acyl phosphate + sn-Glycerol 3-phosphate => 1-Acyl-sn-glycerol 3-phosphate. Acyl phosphate + sn-Glycerol 3-phosphate <=> 1-Acyl-sn-glycerol 3-phosphate + Orthophosphate (R12241, EC 2.3.1.275). Catalysed by acyl phosphate:glycerol-3-phosphate acyltransferase: plsY (H9Q79_03110), H9Q79_11675.
1,2-Diacyl-sn-glycerol => Phosphatidate. ATP + 1,2-Diacyl-sn-glycerol <=> ADP + Phosphatidate (R02240, EC 2.7.1.107). Catalysed by diacylglycerol kinase (ATP): H9Q79_08690.
Glycerone => Glycerone phosphate. Phosphoenolpyruvate + Glycerone <=> Pyruvate + Glycerone phosphate (R01012, EC 2.7.1.121). Catalysed by phosphoenolpyruvate---glycerone phosphotransferase subunit DhaK: H9Q79_15425, H9Q79_17365; phosphoenolpyruvate---glycerone phosphotransferase subunit DhaL: dhaL (H9Q79_15430), dhaL (H9Q79_17370).
D-Glyceraldehyde <=> D-Glycerate. D-Glyceraldehyde + NAD+ + H2O <=> D-Glycerate + NADH + H+ (R01752, EC 1.2.1.3). Catalysed by aldehyde dehydrogenase (NAD+): H9Q79_07550.
D-Glycerate => 2-Phospho-D-glycerate. D-Glycerate + ATP <=> 2-Phospho-D-glycerate + ADP (R08572, EC 2.7.1.165). Catalysed by glycerate 2-kinase: H9Q79_11130.
Glycerol <=> D-Glyceraldehyde. Glycerol + NADP+ <=> D-Glyceraldehyde + NADPH + H+ (R01041, EC 1.1.1.2). Catalysed by alcohol dehydrogenase (NADP+): H9Q79_17190.
Acyl-[acyl-carrier protein] => Acyl phosphate. Acyl-[acyl-carrier protein] + Orthophosphate <=> Acyl phosphate + Acyl-carrier protein (R12240, EC 2.3.1.274). Catalysed by phosphate acyltransferase: plsX (H9Q79_02490).
